Propanoate degradation in Amycolatopsis keratiniphila

Class: Organic acid metabolism. Proteins placed by automatic annotation (unreviewed entries).

Member: aconitate hydratase (EC 4.2.1.3). Genes: acnA (AORI_3764, R4SSG4)
  citrate = D-threo-isocitrate [RHEA:10336]
Member: 3-isopropylmalate dehydratase (EC 4.2.1.33). Genes: leuC (AORI_6146, R4SZE4)
  (2R,3S)-3-isopropylmalate = (2S)-2-isopropylmalate [RHEA:32287]
